Organism: Oceanotoga DSM 15011, genome GCF_025837015.1 (Thermotogota); 9 of 10 orthologous groups of one pathway present.

- PyrB, Asparta (COG0540; Hte carbamoyltransferase, catalytic subunit): OF820_RS08185 (WP_264149309.1, 310 aa)
- AllB, Dihydroorotase (COG0044; EC 3.5.2.3): OF820_RS08180 (WP_109604594.1, 431 aa), OF820_RS09525 (WP_264149506.1, 387 aa)
- PyrD, Dihydroorotate dehydrogenase (COG0167; EC 1.3.5.2): OF820_RS08170 (WP_264149307.1, 308 aa)
- PyrE, Orotate phosphoribosyltransferase (COG0461; EC 2.4.2.10): OF820_RS08160 (WP_264149305.1, 188 aa)
- PyrF, Orotidine-5'-phosphate decarboxylase (COG0284; EC 4.1.1.23): OF820_RS08165 (WP_264149306.1, 260 aa)
- Adk, Adenylate kinase (COG0563; EC 2.7.4.3): OF820_RS12550 (WP_109605202.1, 220 aa)
- PyrH, Uridylate kinase (COG0528; EC 2.7.4.22): OF820_RS13085 (WP_109603806.1, 232 aa)
- Ndk, Nucleoside diphosphate kinase (COG0105; EC 2.7.4.6): OF820_RS00220 (WP_109603695.1, 149 aa)
- PyrG, CTP synthase (UTP-ammonia lyase) (COG0504; EC 6.3.4.2): OF820_RS05335 (WP_109604378.1, 525 aa)
Not found in this genome: PyrC (COG0418)

Pathway or system: Pyrimidine biosynthesis.
